Alternate Carbon Metabolism in Leucobacter musarum subsp musarum CBX152
Subsystem of EMBL GEMs Leucobacter musarum subsp musarum CBX152, a genome-scale metabolic model of Leucobacter musarum subsp musarum CBX152. It holds 72 reactions and 66 genes.
The model file names no subsystems; reactions are grouped by the subsystem or pathway that their identifiers have in BiGG, VMH, KEGG or MetaCyc, so a group may be only a fragment of its pathway.

- H+ + Nicotinamide adenine dinucleotide - reduced + 2-Dehydro-D-gluconate → D-Gluconate + Nicotinamide adenine dinucleotide in the cytosol. 2-dehydro-D-gluconate reductase (NADH), encoded by WP_053351212.1.
- 5-Dehydro-D-gluconate + H+ + Nicotinamide adenine dinucleotide phosphate - reduced ⇌ D-Gluconate + Nicotinamide adenine dinucleotide phosphate in the cytosol. 5-dehydro-D-gluconate reductase (EC 1.1.1.69), encoded by WP_053351857.1.
- ATP + D-Gluconate → 6-Phospho-D-gluconate + ADP + H+ in the cytosol. Gluconokinase (EC 2.7.1.12), encoded by WP_082309491.1.
- H+ + Nicotinamide adenine dinucleotide phosphate - reduced + 2-Dehydro-D-gluconate → D-Gluconate + Nicotinamide adenine dinucleotide phosphate in the cytosol. 2-dehydro-D-gluconate reductase (NADPH) (EC 1.1.1.215), encoded by WP_053351212.1.
- H2O + 2-Hydroxyhepta-2-4-dienedioate → 2,4-Dihydroxyhept-2-enedioate in the cytosol. 2hh24dd hydratase, encoded by WP_053352000.1.
- 2,4-Dihydroxyhept-2-enedioate → Pyruvate + Succinic semialdehyde in the cytosol. 2,4-dihydroxyhept-2-ene-1,7-dioic acid aldolase (EC 4.1.2.52), encoded by WP_053351999.1.
- Methylisocitrate ⇌ Pyruvate + Succinate in the cytosol. Methylisocitrate lyase (EC 4.1.3.30), encoded by WP_053353393.1.
- 3-(3-hydroxy-phenyl)propionate + H+ + Nicotinamide adenine dinucleotide - reduced + O2 → 3-(2,3-Dihydroxyphenyl)propanoate + H2O + Nicotinamide adenine dinucleotide in the cytosol. 3-(3-hydroxy-phenyl)propionate hydroxylase (EC 1.14.13.127), encoded by WP_053352339.1.
- 3-(2,3-Dihydroxyphenyl)propanoate + O2 → H+ + 2-Hydroxy-6-oxonona-2,4-diene-1,9-dioate in the cytosol. 2,3-dihydroxypheylpropionate 1,2-dioxygenase (EC 1.13.11.16), no gene assigned.
- H2O + 2-Hydroxy-6-oxonona-2,4-diene-1,9-dioate → H+ + 2-Oxopent-4-enoate + Succinate in the cytosol. 2-hydroxy-6-ketonona-2,4-dienedioic acid hydrolase (EC 3.7.1.14), encoded by WP_053351402.1.
- H2O + 2-Oxopent-4-enoate → 4-Hydroxy-2-oxopentanoate in the cytosol. 2-oxopent-4-enoate hydratase (EC 4.2.1.80), encoded by WP_053352000.1.
- N-Acetyl-D-glucosamine 6-phosphate + H2O → Acetate + D-Glucosamine 6-phosphate in the cytosol. N-acetylglucosamine-6-phosphate deacetylase (EC 3.5.1.25), encoded by WP_053352021.1 or WP_053352520.1.
- D-Glucosamine 6-phosphate + H2O → D-Fructose 6-phosphate + Ammonium in the cytosol. Glucosamine-6-phosphate deaminase (EC 3.5.99.6), encoded by WP_053352521.1.
- D-Mannitol 1-phosphate + Nicotinamide adenine dinucleotide ⇌ D-Fructose 6-phosphate + H+ + Nicotinamide adenine dinucleotide - reduced in the cytosol. Mannitol-1-phosphate 5-dehydrogenase (EC 1.1.1.17), encoded by WP_053351244.1.
- D-Mannose 6-phosphate ⇌ D-Fructose 6-phosphate in the cytosol. Mannose-6-phosphate isomerase (EC 5.3.1.8), encoded by WP_053352140.1 or WP_053354058.1.
- D-Glyceraldehyde + H+ + Nicotinamide adenine dinucleotide - reduced ⇌ Glycerol + Nicotinamide adenine dinucleotide in the cytosol. Alcohol dehydrogenase (glycerol) (EC 1.1.1.72), encoded by WP_053351945.1 or WP_053352188.1.
- ATP + Glycerol → ADP + Glycerol 3-phosphate + H+ in the cytosol. Glycerol kinase (EC 2.7.1.30), encoded by WP_053353284.1.
- Glycerol 3-phosphate + Nicotinamide adenine dinucleotide phosphate ⇌ Dihydroxyacetone phosphate + H+ + Nicotinamide adenine dinucleotide phosphate - reduced in the cytosol. Glycerol-3-phosphate dehydrogenase (NADP) (EC 1.1.1.94), encoded by WP_053353243.1.
- L-Rhamnulose 1-phosphate ⇌ Dihydroxyacetone phosphate + L-Lactaldehyde in the cytosol. Rhamnulose-1-phosphate aldolase (EC 4.1.2.19), no gene assigned.
- H2O + L-Lactaldehyde + Nicotinamide adenine dinucleotide → 2 H+ + L-Lactate + Nicotinamide adenine dinucleotide - reduced in the cytosol. Lactaldehyde dehydrogenase (EC 1.2.1.22), encoded by WP_053351945.1 or WP_053352002.1 or WP_053352129.1 or WP_053352434.1.
- H+ + L-Lactaldehyde + Nicotinamide adenine dinucleotide - reduced ⇌ (S)-Propane-1,2-diol + Nicotinamide adenine dinucleotide in the cytosol. Lacaldehyde reductase (S-propane-1,2-diol forming) (EC 1.1.1.77), encoded by WP_053351560.1 or WP_053352188.1 or WP_053354065.1.
- Nicotinamide adenine dinucleotide + Butanol ⇌ Butanal + H+ + Nicotinamide adenine dinucleotide - reduced in the cytosol. Alcohol dehydrogenase (butanol) (EC 1.1.1, 1.1.1.-), encoded by WP_053352188.1.
- Butanal + H2O + Nicotinamide adenine dinucleotide → Butyrate (n-C4:0) + 2 H+ + Nicotinamide adenine dinucleotide - reduced in the cytosol. Aldehyde dehydrogenase (butanal, NAD), encoded by WP_053352002.1.
- Butanal + H2O + Ferredoxin (oxidized form 4:2) ⇌ Butyrate (n-C4:0) + 3 H+ + Ferredoxin (reduced form 4:2) in the cytosol. Butyraldehyde:ferredoxin oxidoreductase, no gene assigned.
- 3-Methyl-2-oxobutanoate + Coenzyme A + Ferredoxin (oxidized form 4:2) ⇌ CO2 + H+ + Isobutyryl-CoA + Ferredoxin (reduced form 4:2) in the cytosol. 3-methyl-2-oxobutanoate dehydrogenase (ferredoxin), no gene assigned.
- H2O + Nicotinamide adenine dinucleotide + Phenylacetaldehyde ⇌ 2 H+ + Nicotinamide adenine dinucleotide - reduced + Phenylacetic acid in the cytosol. Aldehyde dehydrogenase (phenylacetaldehyde, NAD) (EC 1.2.1.5), encoded by WP_053351924.1 or WP_053352002.1.
- H2O + Nicotinamide adenine dinucleotide phosphate + Propanal → 2 H+ + Nicotinamide adenine dinucleotide phosphate - reduced + Propionate (n-C3:0) in the cytosol. Aldehyde dehydrogenase (propanal, NADP), encoded by WP_053352434.1.
- Allantoate + 2 H+ + 2 H2O → CO2 + 2 Ammonium + (-)-Ureidoglycolate in the cytosol. Allantoate amidohydrolase (EC 3.5.3.9), encoded by WP_053351275.1.
- L-Arginine + H2O → L-Citrulline + Ammonium in the cytosol. Arginine deiminase (EC 3.5.3.6), encoded by WP_053353816.1.
- H2O + Cyclic diguanosine monophosphate → H+ + 5-Phosphoguanylyl(3->5)guanosine in the cytosol. 3,5-cyclic-nucleotide phosphodiesterase, encoded by WP_053352324.1 or WP_053352496.1 or WP_053353305.1 or WP_053353374.1.
- 2-Dehydro-3-deoxy-D-gluconate + ATP → 2-Dehydro-3-deoxy-D-gluconate 6-phosphate + ADP + H+ in the cytosol. 2-dehydro-3-deoxygluconokinase (EC 2.7.1.45), encoded by WP_053351708.1.
- H2O + Sucrose 6-phosphate → D-Fructose + D-Glucose 6-phosphate in the cytosol. Beta-fructofuranosidase (EC 3.2.1.26), no gene assigned.
- ATP + D-Fructose → ADP + D-Fructose 6-phosphate + H+ in the cytosol. Hexokinase (D-fructose:ATP) (EC 2.7.1.4), encoded by WP_053352323.1 or WP_082309356.1.
- D-Glucose 1-phosphate ⇌ D-Glucose 6-phosphate in the cytosol. Phosphoglucomutase (EC 5.4.2.5), encoded by WP_053352622.1 or WP_053354104.1.
- D-Glucose 6-phosphate + UDPglucose → H+ + Alpha,alpha'-Trehalose 6-phosphate + UDP in the cytosol. Alpha,alpha-trehalose-phosphate synthase (UDP-forming) (EC 2.4.1.15), encoded by WP_082309293.1.
- Formyl-CoA + Oxalate ⇌ Formate + Oxalyl-CoA in the cytosol. Formyl-CoA Transferase (EC 2.8.3.16), encoded by WP_053352856.1.
- D-Galactarate → 5-Dehydro-4-deoxy-D-glucarate + H2O in the cytosol. Galactarate dehydratase (EC 4.2.1.42), no gene assigned.
- 5-Dehydro-4-deoxy-D-glucarate → 2-Hydroxy-3-oxopropanoate + Pyruvate in the cytosol. 5-dehydro-4-deoxyglucarate aldolase (EC 4.1.2.20), encoded by WP_053353839.1.
- Hydroxypyruvate ⇌ 2-Hydroxy-3-oxopropanoate in the cytosol. Hydroxypyruvate isomerase (EC 5.3.1.22), encoded by WP_053351479.1.
- 2-Hydroxy-3-oxopropanoate + H+ + Nicotinamide adenine dinucleotide - reduced ⇌ (R)-Glycerate + Nicotinamide adenine dinucleotide in the cytosol. Tartronate semialdehyde reductase (EC 1.1.1.60), encoded by WP_053352442.1.
- Glycolate + Ubiquinone-8 → Glyoxylate + Ubiquinol-8 in the cytosol. Glycolate oxidase, encoded by WP_053353540.1.
- Glycolate + Menaquinone 8 → Glyoxylate + Menaquinol 8 in the cytosol. Glycolate oxidase, encoded by WP_053353540.1.
- 2-Demethylmenaquinone 8 + Glycolate → 2-Demethylmenaquinol 8 + Glyoxylate in the cytosol. Glycolate oxidase, encoded by WP_053353540.1.
- H+ + Hydroxypyruvate + Nicotinamide adenine dinucleotide - reduced → (R)-Glycerate + Nicotinamide adenine dinucleotide in the cytosol. Hydroxypyruvate reductase (NADH) (EC 1.1.1.81), encoded by WP_053351212.1 or WP_053351579.1 or WP_053351640.1 or WP_053351647.1.
- H+ + Hydroxypyruvate + Nicotinamide adenine dinucleotide phosphate - reduced → (R)-Glycerate + Nicotinamide adenine dinucleotide phosphate in the cytosol. Hydroxypyruvate reductase (NADPH) (EC 1.1.1.81), encoded by WP_053351212.1 or WP_053351647.1.
- Myo-Inositol + Nicotinamide adenine dinucleotide phosphate ⇌ H+ + Nicotinamide adenine dinucleotide phosphate - reduced + 2-Inosose in the cytosol. Ketoinositol reductase, encoded by WP_053351489.1 or WP_053351650.1.
- H2O + Oxaloacetate + Propanoyl-CoA → 2-Methylcitrate + Coenzyme A + H+ in the cytosol. 2-methylcitrate synthase (EC 2.3.3.5), no gene assigned.
- 2-Methylcitrate → Cis-2-Methylaconitate + H2O in the cytosol. 2-methylcitrate dehydratase (EC 4.2.1.79), encoded by WP_053353394.1 or WP_053353784.1.
- Cis-2-Methylaconitate + H2O ⇌ Methylisocitrate in the cytosol. 2-methylisocitrate dehydratase (EC 4.2.1.99), encoded by WP_053353090.1.
- Maltoheptaose + Phosphate ⇌ D-Glucose 1-phosphate + Maltohexaose in the cytosol. Maltodextrin phosphorylase (maltoheptaose) (EC 2.4.1.1), no gene assigned.
- Maltopentaose + Phosphate ⇌ D-Glucose 1-phosphate + Maltotetraose in the cytosol. Maltodextrin phosphorylase (maltopentaose) (EC 2.4.1.1), no gene assigned.
- Maltohexaose + Phosphate ⇌ D-Glucose 1-phosphate + Maltopentaose in the cytosol. Maltodextrin phosphorylase (maltohexaose) (EC 2.4.1.1), no gene assigned.
- H2O + Maltotetraose → D-Glucose + Maltotriose in the cytosol. Maltodextrin glucosidase (maltotetraose), no gene assigned.
- H2O + Maltotriose → D-Glucose + Maltose in the cytosol. Maltodextrin glucosidase (maltotriose) (EC 3.2.1.20), no gene assigned.
- Trehalose ⇌ Maltose in the cytosol. Maltose trehalose isomerase (EC 5.4.99.16), no gene assigned.
- D-Mannose 1-phosphate ⇌ D-Mannose 6-phosphate in the cytosol. Phosphomannomutase (EC 5.4.2.8), encoded by WP_053352819.1 or WP_082309301.1.
- H2O + D-Mannose 6-phosphate → D-Mannose + Phosphate in the cytosol. Mannose 6-phosphate phosphatase, encoded by WP_053351728.1.
- ATP + D-Mannose → ADP + H+ + D-Mannose 6-phosphate in the cytosol. Hexokinase (D-mannose:ATP) (EC 2.7.1.7), encoded by WP_082309356.1.
- 2-Deoxy-D-ribose 1-phosphate ⇌ 2-Deoxy-D-ribose 5-phosphate in the cytosol. Phosphopentomutase 2 (deoxyribose) (EC 5.4.2.7), no gene assigned.
- 2-Deoxy-D-ribose 5-phosphate → Acetaldehyde + Glyceraldehyde 3-phosphate in the cytosol. Deoxyribose-phosphate aldolase (EC 4.1.2.4), encoded by WP_053354054.1.
- Acetaldehyde + H2O + Nicotinamide adenine dinucleotide → Acetate + 2 H+ + Nicotinamide adenine dinucleotide - reduced in the cytosol. Aldehyde dehydrogenase (acetaldehyde, NAD) (EC 1.2.1.5), encoded by WP_053351696.1 or WP_053352002.1 or WP_053352129.1 or WP_053352434.1 or WP_053352860.1 or WP_053354065.1 or WP_082309235.1.
- Acetaldehyde + H2O + Nicotinamide adenine dinucleotide phosphate → Acetate + 2 H+ + Nicotinamide adenine dinucleotide phosphate - reduced in the cytosol. Aldehyde dehydrogenase (acetaldehyde, NADP) (EC 1.2.1.5), encoded by WP_053352434.1.
- ATP + D-Ribose → ADP + H+ + Alpha-D-Ribose 5-phosphate in the cytosol. Ribokinase (EC 2.7.1.15), encoded by WP_053353787.1.
- L-Rhamnose ⇌ L-Rhamnulose in the cytosol. L-rhamnose isomerase (EC 5.3.1.14), encoded by WP_053351622.1.
- ATP + L-Rhamnulose → ADP + H+ + L-Rhamnulose 1-phosphate in the cytosol. Rhamnulokinase (EC 2.7.1.5), encoded by WP_053351619.1.
- UDPglucose ⇌ UDPgalactose in the cytosol. UDPglucose 4-epimerase (EC 5.1.3.2), encoded by WP_053351320.1 or WP_053354163.1 or WP_082309370.1.
- D-Xylose ⇌ D-Xylulose in the cytosol. Xylose isomerase (EC 5.3.1.5), no gene assigned.
- ATP + D-Xylulose → ADP + H+ + D-Xylulose 5-phosphate in the cytosol. Xylulokinase (EC 2.7.1.17), encoded by WP_053351760.1 or WP_082309320.1.
- Gamma-glutamyl-gamma-butyraldehyde + H2O + Nicotinamide adenine dinucleotide phosphate ⇌ Gamma-glutamyl-gamma aminobutyric acid + 2 H+ + Nicotinamide adenine dinucleotide phosphate - reduced in the cytosol. Gamma-glutamyl-gamma aminobutyric acid dehydrogenase (EC 1.2.1.-), encoded by WP_053352129.1.
- Gamma-glutamyl-gamma aminobutyric acid + H2O → 4-Aminobutanoate + L-Glutamate in the cytosol. Gamma-glutamyl-gamma-aminobutyric acid hydrolase (EC 3.5.1.94), no gene assigned.
- ATP + L-Glutamate + Putrescine → ADP + Gamma-glutamyl-putrescine + H+ + Phosphate in the cytosol. Gamma glutamyl putrescine synthase (EC 6.3.1.11), no gene assigned.
- Gamma-glutamyl-putrescine + H2O + O2 → Gamma-glutamyl-gamma-butyraldehyde + Hydrogen peroxide + Ammonium in the cytosol. Gamma glutamyl putrescine oxidase, encoded by WP_053352162.1 or WP_053352290.1.

Genes: WP_053351212.1, WP_053352000.1, WP_053352339.1, WP_053351857.1, WP_053352021.1, WP_053352520.1, WP_053351945.1, WP_053352188.1, WP_053351924.1, WP_053352002.1, WP_053351696.1, WP_053352129.1, WP_053352434.1, WP_053352860.1, WP_053354065.1, WP_082309235.1, WP_053351275.1, WP_053353816.1, WP_053352324.1, WP_053352496.1, WP_053353305.1, WP_053353374.1, WP_053351708.1, WP_053351999.1, WP_053354054.1, WP_053352856.1, WP_053353243.1, WP_053352521.1, WP_053352162.1, WP_053352290.1, WP_053353839.1, WP_053353540.1, WP_053353284.1, WP_082309491.1, WP_082309356.1, WP_053352323.1, WP_053351402.1, WP_053351479.1, WP_053351579.1, WP_053351640.1, WP_053351647.1, WP_053351489.1, WP_053351650.1, WP_053351560.1, WP_053351244.1, WP_053352140.1, WP_053354058.1, WP_053353394.1, WP_053353784.1, WP_053353393.1, WP_053353090.1, WP_053351728.1, WP_053352622.1, WP_053354104.1, WP_053352819.1, WP_082309301.1, WP_053353787.1, WP_053351622.1, WP_053351619.1, WP_082309293.1, WP_053352442.1, WP_053351320.1, WP_053354163.1, WP_082309370.1, WP_053351760.1, WP_082309320.1